KDO(2)-lipid A biosynthesis in Chimaeribacter californicus

Class: Glycolipid biosynthesis. Proteins placed by automatic annotation (unreviewed entries).

Sub-pathway: KDO(2)-lipid A from CMP-3-deoxy-D-manno-octulosonate and lipid IV(A)
Step 3 of 4: Kdo2-lipid IVA acyltransferase (EC 2.3.1.241). Genes: lpxL (CYR55_00890, A0A2N5EFU1)
  an alpha-Kdo-(2->4)-alpha-Kdo-(2->6)-lipid IVA + a fatty acyl-[ACP] = an alpha-Kdo-(2->4)-alpha-Kdo-(2->6)-(acyl)-lipid IVA + holo-[ACP] [RHEA:69396]
Step 4 of 4: acyl-Kdo2-lipid IVA acyltransferase (EC 2.3.1.243). Genes: msbB (CYR55_13345, A0A2N5E3K2)
  an alpha-Kdo-(2->4)-alpha-Kdo-(2->6)-(acyl)-lipid IVA + a fatty acyl-[ACP] = an alpha-Kdo-(2->4)-alpha-Kdo-(2->6)-lipid A + holo-[ACP] [RHEA:69400]

Not placed at a step:
Other members. Genes: acpP (CYR55_00995, A0A2N5EFY5)
